# Lipid metabolism > glycerolipid biosynthesis > phosphatidate > plastidial phosphatidate biosynthesis

Organism: Allium sativum
Source: MapMan bin assignment (PLAZA 5.0)

Lipid metabolism > glycerolipid biosynthesis > phosphatidate > plastidial phosphatidate biosynthesis > dihydroxyacetone phosphate reductase (SFD1) (2):
Asa1G03233 Asa8G00761

Lipid metabolism > glycerolipid biosynthesis > phosphatidate > plastidial phosphatidate biosynthesis > lysophosphatidate acyltransferase (ATS2) (2):
- Asa2G06779
- Asa4G00991

Identifier: 5.2.1.1
Parent bin: Lipid metabolism > glycerolipid biosynthesis > phosphatidate
Child terms with annotated genes: Lipid metabolism > glycerolipid biosynthesis > phosphatidate > plastidial phosphatidate biosynthesis > dihydroxyacetone phosphate reductase (SFD1) (2); Lipid metabolism > glycerolipid biosynthesis > phosphatidate > plastidial phosphatidate biosynthesis > lysophosphatidate acyltransferase (ATS2) (2)
